Terpenoid backbone biosynthesis - Arenibacter algicola
KEGG pathway aalg00900
Organism: Arenibacter algicola (Prokaryotes > Bacteria > Bacteroidota > Arenibacter)
Projected from a reference pathway through KEGG orthologs, so not all of it need apply to this organism.
Class: Metabolism > Metabolism of terpenoids and polyketides

Terpenoids, also known as isoprenoids, are a large class of natural products consisting of isoprene (C5) units. There are two biosynthetic pathways, the mevalonate pathway and the non-mevalonate pathway or the MEP/DOXP pathway, for the terpenoid building blocks: isopentenyl diphosphate (IPP) and dimethylallyl diphosphate (DMAPP). The action of prenyltransferases then generates higher-order building blocks: geranyl diphosphate (GPP), farsenyl diphosphate (FPP), and geranylgeranyl diphosphate (GGPP), which are the precursors of monoterpenoids (C10), sesquiterpenoids (C15), and diterpenoids (C20), respectively. Condensation of these building blocks gives rise to the precursors of sterols (C30) and carotenoids (C40). The MEP/DOXP pathway is absent in higher animals and fungi, but in green plants the MEP/DOXP and mevalonate pathways co-exist in separate cellular compartments. The MEP/DOXP pathway, operating in the plastids, is responsible for the formation of essential oil monoterpenes and linalyl acetate, some sesquiterpenes, diterpenes, and carotenoids and phytol. The mevalonate pathway, operating in the cytosol, gives rise to triterpenes, sterols, and most sesquiterpenes.

C10-C20 isoprenoid biosynthesis, bacteria (module M00364, complete in this genome):
1) Dimethylallyl diphosphate + Isopentenyl diphosphate => Geranyl diphosphate. Dimethylallyl diphosphate + Isopentenyl diphosphate <=> Diphosphate + Geranyl diphosphate (R01658, EC 2.5.1.1). Catalysed by geranylgeranyl diphosphate synthase, type II: AREALGSMS7_01597.
2) Geranyl diphosphate + Isopentenyl diphosphate => trans,trans-Farnesyl diphosphate. Geranyl diphosphate + Isopentenyl diphosphate <=> Diphosphate + trans,trans-Farnesyl diphosphate (R02003, EC 2.5.1.10). Catalysed by geranylgeranyl diphosphate synthase, type II: AREALGSMS7_01597.
3) trans,trans-Farnesyl diphosphate + Isopentenyl diphosphate => Geranylgeranyl diphosphate. trans,trans-Farnesyl diphosphate + Isopentenyl diphosphate <=> Diphosphate + Geranylgeranyl diphosphate (R02061, EC 2.5.1.29). Catalysed by geranylgeranyl diphosphate synthase, type II: AREALGSMS7_01597.

C5 isoprenoid biosynthesis, mevalonate pathway (module M00095, partly present):
1) Acetyl-CoA <=> Acetoacetyl-CoA. 2 Acetyl-CoA <=> CoA + Acetoacetyl-CoA (R00238, EC 2.3.1.9). Catalysed by acetyl-CoA C-acetyltransferase: phbA (AREALGSMS7_02882).
2) Acetoacetyl-CoA + Acetyl-CoA => (S)-3-Hydroxy-3-methylglutaryl-CoA. Reaction R01978. No gene is listed for this step.
3) (S)-3-Hydroxy-3-methylglutaryl-CoA => (R)-Mevalonate. Reaction R02082. No gene is listed for this step.
4) (R)-Mevalonate => (R)-5-Phosphomevalonate. ATP + (R)-Mevalonate <=> ADP + (R)-5-Phosphomevalonate (R02245, EC 2.7.1.36). Catalysed by mevalonate kinase: AREALGSMS7_00788.
5) (R)-5-Phosphomevalonate => (R)-5-Diphosphomevalonate. Reaction R03245. No gene is listed for this step.
6) (R)-5-Diphosphomevalonate => Isopentenyl diphosphate. ATP + (R)-5-Diphosphomevalonate <=> ADP + Orthophosphate + Isopentenyl diphosphate + CO2 (R01121, EC 4.1.1.33). Catalysed by diphosphomevalonate decarboxylase: AREALGSMS7_00787.
7) Isopentenyl diphosphate <=> Dimethylallyl diphosphate (R01123, EC 5.3.3.2). Catalysed by isopentenyl-diphosphate Delta-isomerase: AREALGSMS7_04977.

Further reactions:
  (S)-3-Hydroxy-3-methylglutaryl-CoA <=> (R)-Mevalonate. (R)-Mevalonate + CoA + 2 NAD+ <=> (S)-3-Hydroxy-3-methylglutaryl-CoA + 2 NADH + 2 H+ (R02081, EC 1.1.1.88). Catalysed by hydroxymethylglutaryl-CoA reductase: mvaA (AREALGSMS7_00744).
  D-Glyceraldehyde 3-phosphate + Pyruvate <=> 1-Deoxy-D-xylulose 5-phosphate. Pyruvate + D-Glyceraldehyde 3-phosphate <=> 1-Deoxy-D-xylulose 5-phosphate + CO2 (R05636, EC 2.2.1.7). Catalysed by 1-deoxy-D-xylulose-5-phosphate synthase: AREALGSMS7_01580.
  trans,trans-Farnesyl diphosphate => di-trans,poly-cis-Undecaprenyl diphosphate. trans,trans-Farnesyl diphosphate + 8 Isopentenyl diphosphate <=> di-trans,poly-cis-Undecaprenyl diphosphate + 8 Diphosphate (R06447, EC 2.5.1.31). Catalysed by undecaprenyl diphosphate synthase: ispU (AREALGSMS7_02457).
  trans,trans-Farnesyl diphosphate => all-trans-Octaprenyl diphosphate. trans,trans-Farnesyl diphosphate + 5 Isopentenyl diphosphate <=> all-trans-Octaprenyl diphosphate + 5 Diphosphate (R09248, EC 2.5.1.90). Catalysed by octaprenyl-diphosphate synthase: sdsA (AREALGSMS7_02484).
  S-Farnesyl protein => Protein C-terminal S-farnesyl-L-cysteine. S-Farnesyl protein + H2O <=> Protein C-terminal S-farnesyl-L-cysteine + Peptide (R09845, EC 3.4.24.84). Catalysed by STE24 endopeptidase: AREALGSMS7_04854.

Modules complete in this genome:
  C10-C20 isoprenoid biosynthesis, bacteria (M00364)
